Inositol phosphate metabolism - Schizophyllum commune
KEGG pathway scm00562
Organism: Schizophyllum commune (Eukaryotes > Fungi > Basidiomycetes > Agaricomycetes)
Projected from a reference pathway through KEGG orthologs, so not all of it need apply to this organism.
Class: Metabolism > Carbohydrate metabolism

## Inositol phosphate metabolism, PI=> PIP2 => Ins(1,4,5)P3 => Ins(1,3,4,5)P4 (module M00130, partly present)
1. 1-Phosphatidyl-D-myo-inositol => 1-Phosphatidyl-1D-myo-inositol 4-phosphate. ATP + 1-Phosphatidyl-D-myo-inositol <=> ADP + 1-Phosphatidyl-1D-myo-inositol 4-phosphate (R03361, EC 2.7.1.67). Catalysed by phosphatidylinositol 4-kinase A: SCHCODRAFT_02484257 (SCHCO_02484257); phosphatidylinositol 4-kinase type 2: SCHCODRAFT_02740023 (SCHCO_02740023); phosphatidylinositol 4-kinase B: SCHCODRAFT_02485696 (SCHCO_02485696).
2. 1-Phosphatidyl-1D-myo-inositol 4-phosphate => 1-Phosphatidyl-D-myo-inositol 4,5-bisphosphate. ATP + 1-Phosphatidyl-1D-myo-inositol 4-phosphate <=> ADP + 1-Phosphatidyl-D-myo-inositol 4,5-bisphosphate (R03469, EC 2.7.1.68). Catalysed by 1-phosphatidylinositol-4-phosphate 5-kinase: SCHCODRAFT_01106142 (SCHCO_01106142).
3. 1-Phosphatidyl-D-myo-inositol 4,5-bisphosphate => D-myo-Inositol 1,4,5-trisphosphate. 1-Phosphatidyl-D-myo-inositol 4,5-bisphosphate + H2O <=> D-myo-Inositol 1,4,5-trisphosphate + 1,2-Diacyl-sn-glycerol (R03435, EC 3.1.4.11). Catalysed by phosphatidylinositol phospholipase C, delta: SCHCODRAFT_02628010 (SCHCO_02628010), SCHCODRAFT_02645684 (SCHCO_02645684), SCHCODRAFT_02669046 (SCHCO_02669046).
4. D-myo-Inositol 1,4,5-trisphosphate => 1D-myo-Inositol 1,3,4,5-tetrakisphosphate. Reaction R03433. No gene is listed for this step.

## Inositol phosphate metabolism, Ins(1,3,4)P3 => phytate (module M00132, partly present)
1. 1D-myo-Inositol 1,3,4-trisphosphate => 1D-myo-Inositol 1,3,4,6-tetrakisphosphate. Reaction R03429. No gene is listed for this step.
2. 1D-myo-Inositol 1,3,4,6-tetrakisphosphate => 1D-myo-Inositol 1,3,4,5,6-pentakisphosphate. ATP + 1D-myo-Inositol 1,3,4,6-tetrakisphosphate <=> ADP + 1D-myo-Inositol 1,3,4,5,6-pentakisphosphate (R03478, EC 2.7.1.140). Catalysed by inositol-polyphosphate multikinase: SCHCODRAFT_02639210 (SCHCO_02639210).
3. 1D-myo-Inositol 1,3,4,5,6-pentakisphosphate => Phytic acid. Phytic acid + ADP <=> 1D-myo-Inositol 1,3,4,5,6-pentakisphosphate + ATP (R05202, EC 2.7.1.158). Catalysed by inositol-pentakisphosphate 2-kinase: SCHCODRAFT_02608225 (SCHCO_02608225).

## Further reactions
1D-myo-Inositol 3-phosphate => myo-Inositol. 1D-myo-Inositol 3-phosphate + H2O <=> myo-Inositol + Orthophosphate (R01187, EC 3.1.3.25). Catalysed by myo-inositol-1(or 4)-monophosphatase: SCHCODRAFT_02697390 (SCHCO_02697390).
1-Phosphatidyl-D-myo-inositol => Inositol 1-phosphate. 1-Phosphatidyl-D-myo-inositol + H2O <=> Inositol 1-phosphate + 1,2-Diacyl-sn-glycerol (R03332, EC 3.1.4.11, 4.6.1.13). Catalysed by 1-phosphatidylinositol phosphodiesterase: SCHCODRAFT_02006100 (SCHCO_02006100); phosphatidylinositol phospholipase C, delta: SCHCODRAFT_02628010, SCHCODRAFT_02645684, SCHCODRAFT_02669046.
Inositol 1-phosphate => myo-Inositol. Inositol 1-phosphate + H2O <=> myo-Inositol + Orthophosphate (R01185, EC 3.1.3.25). Catalysed by myo-inositol-1(or 4)-monophosphatase: SCHCODRAFT_02697390.
3-Oxopropanoate => Acetyl-CoA. 3-Oxopropanoate + CoA + NAD+ <=> Acetyl-CoA + CO2 + NADH + H+ (R00705, EC 1.2.1.18, 1.2.1.27). Catalysed by malonate-semialdehyde dehydrogenase (acetylating) / methylmalonate-semialdehyde dehydrogenase: SCHCODRAFT_02611868 (SCHCO_02611868).
3-Oxopropanoate => Acetyl-CoA. 3-Oxopropanoate + CoA + NADP+ <=> Acetyl-CoA + CO2 + NADPH + H+ (R00706, EC 1.2.1.18). Catalysed by malonate-semialdehyde dehydrogenase (acetylating) / methylmalonate-semialdehyde dehydrogenase: SCHCODRAFT_02611868.
Glycerone phosphate => D-Glyceraldehyde 3-phosphate. D-Glyceraldehyde 3-phosphate <=> Glycerone phosphate (R01015, EC 5.3.1.1). Catalysed by triosephosphate isomerase (TIM): SCHCODRAFT_02642095 (SCHCO_02642095).
myo-Inositol => D-Glucuronate. myo-Inositol + Oxygen <=> D-Glucuronate + H2O (R01184, EC 1.13.99.1). Catalysed by inositol oxygenase: SCHCODRAFT_02640597 (SCHCO_02640597).
myo-Inositol => 1-Phosphatidyl-D-myo-inositol. CDP-diacylglycerol + myo-Inositol <=> CMP + 1-Phosphatidyl-D-myo-inositol (R01802, EC 2.7.8.11). Catalysed by CDP-diacylglycerol--inositol 3-phosphatidyltransferase: SCHCODRAFT_02606034 (SCHCO_02606034).
1-Phosphatidyl-D-myo-inositol => 1-Phosphatidyl-1D-myo-inositol 3-phosphate. ATP + 1-Phosphatidyl-D-myo-inositol <=> ADP + 1-Phosphatidyl-1D-myo-inositol 3-phosphate (R03362, EC 2.7.1.137). Catalysed by phosphatidylinositol 3-kinase: SCHCODRAFT_02625566 (SCHCO_02625566).
1-Phosphatidyl-1D-myo-inositol 3-phosphate => 1-Phosphatidyl-D-myo-inositol. 1-Phosphatidyl-1D-myo-inositol 3-phosphate + H2O <=> 1-Phosphatidyl-D-myo-inositol + Orthophosphate (R03363, EC 3.1.3.67). Catalysed by phosphatidylinositol-3,4,5-trisphosphate 3-phosphatase and dual-specificity protein phosphatase PTEN: SCHCODRAFT_02623141 (SCHCO_02623141).
Phosphatidylinositol-3,4,5-trisphosphate => 1-Phosphatidyl-D-myo-inositol 4,5-bisphosphate. Phosphatidylinositol-3,4,5-trisphosphate + H2O <=> 1-Phosphatidyl-D-myo-inositol 4,5-bisphosphate + Orthophosphate (R04513, EC 3.1.3.67). Catalysed by phosphatidylinositol-3,4,5-trisphosphate 3-phosphatase and dual-specificity protein phosphatase PTEN: SCHCODRAFT_02623141.
1-Phosphatidyl-D-myo-inositol 4,5-bisphosphate => 1-Phosphatidyl-1D-myo-inositol 4-phosphate. 1-Phosphatidyl-D-myo-inositol 4,5-bisphosphate + H2O <=> 1-Phosphatidyl-1D-myo-inositol 4-phosphate + Orthophosphate (R04404, EC 3.1.3.36). Catalysed by inositol polyphosphate 5-phosphatase INPP5B/F: SCHCODRAFT_02638426 (SCHCO_02638426); synaptojanin: SCHCODRAFT_02747859 (SCHCO_02747859).
1-Phosphatidyl-1D-myo-inositol 3-phosphate => 1-Phosphatidyl-1D-myo-inositol 3,5-bisphosphate. ATP + 1-Phosphatidyl-1D-myo-inositol 3-phosphate <=> ADP + 1-Phosphatidyl-1D-myo-inositol 3,5-bisphosphate (R05802, EC 2.7.1.150). Catalysed by 1-phosphatidylinositol-3-phosphate 5-kinase: SCHCODRAFT_02487216 (SCHCO_02487216).
1-Phosphatidyl-1D-myo-inositol 3,5-bisphosphate => 1-Phosphatidyl-1D-myo-inositol 5-phosphate. 1-Phosphatidyl-1D-myo-inositol 3,5-bisphosphate + H2O <=> 1-Phosphatidyl-1D-myo-inositol 5-phosphate + Orthophosphate (R10928, EC 3.1.3.95). Catalysed by myotubularin-related protein 6/7/8: SCHCODRAFT_02605427 (SCHCO_02605427).
Phosphatidylinositol-3,4,5-trisphosphate => 1-Phosphatidyl-1D-myo-inositol 3,4-bisphosphate. Phosphatidylinositol-3,4,5-trisphosphate + H2O <=> 1-Phosphatidyl-1D-myo-inositol 3,4-bisphosphate + Orthophosphate (R09827, EC 3.1.3.36). Catalysed by inositol polyphosphate 5-phosphatase INPP5B/F: SCHCODRAFT_02638426; synaptojanin: SCHCODRAFT_02747859.
1-Phosphatidyl-1D-myo-inositol 3,5-bisphosphate => 1-Phosphatidyl-1D-myo-inositol 3-phosphate. 1-Phosphatidyl-1D-myo-inositol 3,5-bisphosphate + H2O <=> 1-Phosphatidyl-1D-myo-inositol 3-phosphate + Orthophosphate (R12124, EC 3.1.3.-). Catalysed by phosphatidylinositol 3,5-bisphosphate 5-phosphatase: SCHCODRAFT_02642828 (SCHCO_02642828).
1-Phosphatidyl-1D-myo-inositol 4-phosphate => 1-Phosphatidyl-D-myo-inositol. 1-Phosphatidyl-1D-myo-inositol 4-phosphate + H2O <=> 1-Phosphatidyl-D-myo-inositol + Orthophosphate (R11680, EC 3.1.3.-). Catalysed by phosphatidylinositol 4-phosphatase: SCHCODRAFT_02610747 (SCHCO_02610747); phosphatidylinositol 4-phosphatase: SCHCODRAFT_02014762 (SCHCO_02014762).
myo-Inositol 4-phosphate => myo-Inositol. myo-Inositol 4-phosphate + H2O <=> myo-Inositol + Orthophosphate (R01186, EC 3.1.3.25). Catalysed by myo-inositol-1(or 4)-monophosphatase: SCHCODRAFT_02697390.
D-myo-Inositol 1,4,5-trisphosphate => 1D-myo-Inositol 1,4,5,6-tetrakisphosphate. ATP + D-myo-Inositol 1,4,5-trisphosphate <=> ADP + 1D-myo-Inositol 1,4,5,6-tetrakisphosphate (R05800, EC 2.7.1.151). Catalysed by inositol-polyphosphate multikinase: SCHCODRAFT_02639210.
1D-myo-Inositol 1,4,5,6-tetrakisphosphate => 1D-myo-Inositol 1,3,4,5,6-pentakisphosphate. ATP + 1D-myo-Inositol 1,4,5,6-tetrakisphosphate <=> ADP + 1D-myo-Inositol 1,3,4,5,6-pentakisphosphate (R05801, EC 2.7.1.151). Catalysed by inositol-polyphosphate multikinase: SCHCODRAFT_02639210.
D-Glucose 6-phosphate <=> 1D-myo-Inositol 3-phosphate (R07324, EC 5.5.1.4). Catalysed by myo-inositol-1-phosphate synthase: SCHCODRAFT_02630765 (SCHCO_02630765).
